Tetrahydrofolate interconversion in Oscillochloris trichoides DG-6

Class: One-carbon metabolism. Proteins placed by automatic annotation (unreviewed entries).

Member: glycine hydroxymethyltransferase (EC 2.1.2.1). Genes: glyA (OSCT_0612, E1IBB1)
  (6R)-5,10-methylene-5,6,7,8-tetrahydrofolate + glycine + H2O = (6S)-5,6,7,8-tetrahydrofolate + L-serine [RHEA:15481]
Member: methylenetetrahydrofolate reductase (NADH) (EC 1.5.1.54); methylenetetrahydrofolate reductase [NAD(P)H] (EC 1.5.1.20). Genes: OSCT_3128 (E1IIH7)
  (6S)-5-methyl-5,6,7,8-tetrahydrofolate + NAD(+) = (6R)-5,10-methylene-5,6,7,8-tetrahydrofolate + NADH + H(+) [RHEA:19821]
Member: methenyltetrahydrofolate cyclohydrolase (EC 3.5.4.9); methylenetetrahydrofolate dehydrogenase (NADP(+)) (EC 1.5.1.5). Genes: folD (OSCT_2109, E1IFK8), folD (OSCT_2118, E1IFL7)
  (6R)-5,10-methenyltetrahydrofolate + H2O = (6R)-10-formyltetrahydrofolate + H(+) [RHEA:23700]
  (6R)-5,10-methylene-5,6,7,8-tetrahydrofolate + NADP(+) = (6R)-5,10-methenyltetrahydrofolate + NADPH [RHEA:22812]
